External stimuli response > temperature > cold response > cold-responsive mRNA chaperone (CSD)
Solanum lycopersicum, MapMan bin assignment (PLAZA 5.0)

Identifier: 26.4.3.2
Parent bin: External stimuli response > temperature > cold response

Genes assigned to this bin (5):
LOC101249407, Solyc01g111300.4, Solyc02g083800.4, Solyc03g033500.4, LOC101259298
